# Quorum sensing - Corynebacterium afermentans subsp. lipophilum
KEGG pathway cafe02024
Organism: Corynebacterium afermentans subsp. lipophilum (Prokaryotes > Bacteria > Actinomycetota > Corynebacterium)
Projected from a reference pathway through KEGG orthologs, so not all of it need apply to this organism.
Class: Cellular Processes > Cellular community - prokaryotes

Interactions and regulation (reference wiring, genes placed by orthology)
- Key: -> activation, -| inhibition, => induced expression, =| repressed expression, --- binding, -+- dissociation, ..> indirect effect, -/- lost interaction, ... state change.
- luxS is linked to R-THMF (relation type not given)

Genes
- luxS (CAFEL_03775): S-ribosylhomocysteine lyase [K07173; EC 4.4.1.21]
- trpE (CAFEL_11015): Anthranilate synthase component 1 [K01657; EC 4.1.3.27]
- phnB (CAFEL_11020): Anthranilate synthase component 2, pyocyanine specific [K01658; EC 4.1.3.27]
- aroG (CAFEL_07495): Phospho-2-dehydro-3-deoxyheptonate aldolase AroG [K01626; EC 2.5.1.54]
- fadD1 (CAFEL_01055): Long-chain-fatty-acid--CoA ligase [K01897; EC 6.2.1.3]
- fadD2 (CAFEL_01060): Long-chain-fatty-acid--CoA ligase [K01897; EC 6.2.1.3]
- CAFEL_08225: Long-chain-fatty-acid--CoA ligase FadD15 [K01897; EC 6.2.1.3]
- crp (CAFEL_00780): cAMP receptor protein [K10914]
- ribD (CAFEL_06015): Riboflavin biosynthesis protein RibD [K11752; EC 3.5.4.26, 1.1.1.193]
- CAFEL_02920: hypothetical protein [K09936]
- CAFEL_07835: hypothetical protein [K09936]
- gsiB (CAFEL_02090): Glutathione-binding protein GsiB precursor [K02035]
- CAFEL_06255: Bacterial extracellular solute-binding protein, family 5 [K02035]
- hbpA (CAFEL_08295): Heme-binding protein A precursor [K02035]
- gsiC1 (CAFEL_02095): Glutathione transport system permease protein GsiC [K02033]
- gsiC2 (CAFEL_08300): Glutathione transport system permease protein GsiC [K02033]
- gsiD1 (CAFEL_02100): Glutathione transport system permease protein GsiD [K02034]
- gsiD2 (CAFEL_08305): Glutathione transport system permease protein GsiD [K02034]
- gsiA1 (CAFEL_02105): Glutathione import ATP-binding protein GsiA [K02031]
- gsiA2 (CAFEL_08310): Glutathione import ATP-binding protein GsiA [K02031]
- yidC (CAFEL_11140): Membrane protein insertase YidC [K03217]
- CAFEL_01490: preprotein translocase subunit SecE [K03073]
- CAFEL_05955: preprotein translocase subunit SecG [K03075]
- CAFEL_01840: preprotein translocase subunit SecY [K03076]
- CAFEL_02560: preprotein translocase subunit SecA [K03070; EC 7.4.2.8]
- CAFEL_05465: preprotein translocase subunit SecA [K03070; EC 7.4.2.8]
- ftsY (CAFEL_07085): Signal recognition particle receptor FtsY [K03110]
- ffh (CAFEL_07080): Signal recognition particle protein [K03106; EC 3.6.5.4]
- yxlF1 (CAFEL_01360): putative ABC transporter ATP-binding protein YxlF [K20490]
- CAFEL_01365: hypothetical protein [K20491]
